Haecon_GEMv03_fromWorm (haecon-GEM): Drug metabolism (part 3 of 4)
Organism: Haemonchus contortus
556 reactions and 30 genes.

293. efflux of 2-hydroxy-atorvastatin-lactone into bile (MAR12350)
   ATP [cytosol] + H2O [cytosol] + 2-hydroxy-atorvastatin-lactone / ortho-hydroxy-atorvastatin lactone [cytosol] => ADP [cytosol] + H+ [cytosol] + Pi [cytosol] + 2-hydroxy-atorvastatin-lactone / ortho-hydroxy-atorvastatin lactone [extracellular]
   Genes: V3C99_006669 or V3C99_010198 or V3C99_017265
   Evidence: PMID 17470524, 16258024

294. efflux of 2-hydroxy-atorvastatin-lactone into portal blood (MAR12351)
   2-hydroxy-atorvastatin-lactone / ortho-hydroxy-atorvastatin lactone [cytosol] <=> 2-hydroxy-atorvastatin-lactone / ortho-hydroxy-atorvastatin lactone [extracellular]
   Evidence: PMID 14531725, 9804052, 12036392, 18720283

295. glucuronidation of 2-hydroxy-atorvastatin-acid in hepatocytes (MAR12340), EC 2.4.1.17
   UDP-glucuronate + 2-hydroxy-atorvastatin-acid / ortho-hydroxy-atorvastatin acid => UDP + 2-hydroxy-atorvastatin-acyl-glucuronide  (endoplasmic reticulum)
   Genes: V3C99_007540
   Evidence: PMID 17470524, 16258024

296. 2HATVACIDGLUCitr (MAR12884)
   2-hydroxy-atorvastatin-acyl-glucuronide [endoplasmic reticulum] <=> 2-hydroxy-atorvastatin-acyl-glucuronide [cytosol]

297. efflux of 2-hydroxy-atorvastatin-acyl-glucuronide into bile (MAR12341)
   ATP [cytosol] + H2O [cytosol] + 2-hydroxy-atorvastatin-acyl-glucuronide [cytosol] => ADP [cytosol] + H+ [cytosol] + Pi [cytosol] + 2-hydroxy-atorvastatin-acyl-glucuronide [extracellular]
   Genes: V3C99_006669 or V3C99_010198 or V3C99_017265
   Evidence: PMID 17470524, 16258024

298. oxidation of atorvastatin acid to 2-hydroxy-atorvastatin-acid in hepatocytes (MAR12342), EC 1.14.13.-, 1.14.14.1
   H+ + NADPH + O2 + atorvastatin-acid => H2O + NADP+ + 2-hydroxy-atorvastatin-acid / ortho-hydroxy-atorvastatin acid  (endoplasmic reticulum)
   Genes: V3C99_014759 or V3C99_014761 or V3C99_015041 or V3C99_015153
   Evidence: PMID 14531725, 9804052, 12036392, 15998357, 16388406, 18720283

299. glucuronidation of 2-hydroxy-atorvastatin-lactone in hepatocytes (MAR12347), EC 2.4.1.17
   UDP-glucuronate + 2-hydroxy-atorvastatin-lactone / ortho-hydroxy-atorvastatin lactone => H+ + UDP + 2-hydroxy-atorvastatin-lactone-glucuronide  (endoplasmic reticulum)
   Genes: V3C99_007540
   Evidence: PMID 17470524, 16258024

300. 2HATVLACGLUCitr (MAR12885)
   2-hydroxy-atorvastatin-lactone-glucuronide [endoplasmic reticulum] <=> 2-hydroxy-atorvastatin-lactone-glucuronide [cytosol]

301. efflux of 2-hydroxy-atorvastatin-lactone-glucuronide into bile (MAR12348)
   ATP [cytosol] + H2O [cytosol] + 2-hydroxy-atorvastatin-lactone-glucuronide [cytosol] => ADP [cytosol] + H+ [cytosol] + Pi [cytosol] + 2-hydroxy-atorvastatin-lactone-glucuronide [extracellular]
   Genes: V3C99_006669 or V3C99_010198 or V3C99_017265
   Evidence: PMID 17470524, 16258024

302. oxidation of atorvastatin lactone to 2-hydroxy-atorvastatin-lactone in hepatocytes (MAR12349), EC 1.14.13.-, 1.14.14.1
   H+ + NADPH + O2 + atorvastatin-lactone => H2O + NADP+ + 2-hydroxy-atorvastatin-lactone / ortho-hydroxy-atorvastatin lactone  (endoplasmic reticulum)
   Genes: V3C99_014759 or V3C99_014761
   Evidence: PMID 14531725, 9804052, 12036392, 15998357, 16388406, 18720283

303. demethylation of tacrolimus to 31-O-desmethyl tacrolimus in hepatocytes (MAR12357)
   H+ + SAH + Tacrolimus => SAM + 31-DMT or M-II, 31-O-desmethyl tacrolimus  (endoplasmic reticulum)
   Evidence: PMID 16501005, 12190331, 7536652, 1382896

304. 31DMTitr (MAR13011)
   31-DMT or M-II, 31-O-desmethyl tacrolimus [endoplasmic reticulum] <=> 31-DMT or M-II, 31-O-desmethyl tacrolimus [cytosol]

305. efflux of 31-O-desmethyl tacrolimus into intestinal lumen by ABC transporter (MAR12358)
   ATP [cytosol] + H2O [cytosol] + 31-DMT or M-II, 31-O-desmethyl tacrolimus [cytosol] => ADP [cytosol] + H+ [cytosol] + Pi [cytosol] + 31-DMT or M-II, 31-O-desmethyl tacrolimus [extracellular]
   Evidence: PMID 12190331

306. exit of 31-O-desmethyl tacrolimus into portal blood (MAR12359)
   31-DMT or M-II, 31-O-desmethyl tacrolimus [cytosol] <=> 31-DMT or M-II, 31-O-desmethyl tacrolimus [extracellular]
   Evidence: PMID 12676880, 8732283

307. conversion of pravastatin to 3-alpha-5-beta-dihydroxy pravastatin in entercoytes (MAR12360), EC 1.14.13.-
   H+ + 2 NADPH + 2 O2 + pravastatin => 2 H2O + 2 NADP+ + 3'-alpha,5'beta-dihydroxy-pravastatin / 3'-alpha5'beta6'beta-trihydroxy pravastatin  (endoplasmic reticulum)
   Genes: V3C99_014759 or V3C99_014761
   Evidence: PMID 9929499, 1680649, 9804052, 11192473

308. 35DHPVSitr (MAR12889)
   3'-alpha,5'beta-dihydroxy-pravastatin / 3'-alpha5'beta6'beta-trihydroxy pravastatin [endoplasmic reticulum] <=> 3'-alpha,5'beta-dihydroxy-pravastatin / 3'-alpha5'beta6'beta-trihydroxy pravastatin [cytosol]

309. 3-alpha-5-beta-dihydroxy pravastatin exit into portal blood (MAR12361)
   3'-alpha,5'beta-dihydroxy-pravastatin / 3'-alpha5'beta6'beta-trihydroxy pravastatin [cytosol] <=> 3'-alpha,5'beta-dihydroxy-pravastatin / 3'-alpha5'beta6'beta-trihydroxy pravastatin [extracellular]
   Evidence: PMID 11192473

310. formation of 3,5-dihydrodoil simvastatin (MAR12363), EC 1.14.13.-, 1.14.14.1
   H+ + NADPH + O2 + simvastatin lactone form => NADP+ + 3',5'-dihydrodiol-simvastatin-lactone form  (endoplasmic reticulum)
   Genes: V3C99_014759 or V3C99_014761 or V3C99_015041 or V3C99_015153
   Evidence: PMID 9321523

311. 35DSMVitr (MAR12890)
   3',5'-dihydrodiol-simvastatin-lactone form [endoplasmic reticulum] <=> 3',5'-dihydrodiol-simvastatin-lactone form [cytosol]

312. efflux of 3,5-dihydrodiol-simvastatin-lactone form into bile (MAR12364)
   ATP [cytosol] + H2O [cytosol] + 3',5'-dihydrodiol-simvastatin-lactone form [cytosol] => ADP [cytosol] + H+ [cytosol] + Pi [cytosol] + 3',5'-dihydrodiol-simvastatin-lactone form [extracellular]
   Evidence: PMID 19482594, 16321621, 15497697
   Note: ISBN:9780071769396

313. conversion of 3-hydroxy-lovastatin lactone to acid form (MAR12369), EC 3.1.1.2
   H2O + 3''-hydroxy-lovastatin lactone form => H+ + 3''-hydroxy-lovastatin acid form  (cytosol)
   Genes: V3C99_006366
   Evidence: PMID 1929403

314. release of 3-hydroxy-lovastatin acid form into bile (MAR12370)
   ATP [cytosol] + H2O [cytosol] + 3''-hydroxy-lovastatin acid form [cytosol] => ADP [cytosol] + H+ [cytosol] + Pi [cytosol] + 3''-hydroxy-lovastatin acid form [extracellular]
   Evidence: PMID 1929403

315. oxidation of pravastatin to 3-hydroxy pravastatin in hepatocytes (MAR12375), EC 1.14.13.-, 1.14.13.30
   H+ + NADPH + O2 + pravastatin => H2O + NADP+ + 3'-S-hydroxy-pravastatin  (endoplasmic reticulum)
   Genes: V3C99_014759 or V3C99_014761
   Evidence: PMID 9929499, 1680649, 9804052, 11192473

316. 3HPVSitr (MAR12894)
   3'-S-hydroxy-pravastatin [endoplasmic reticulum] <=> 3'-S-hydroxy-pravastatin [cytosol]

317. efflux of 3-S-hydroxy-pravastatin into bile (MAR12376)
   ATP [cytosol] + H2O [cytosol] + 3'-S-hydroxy-pravastatin [cytosol] => ADP [cytosol] + H+ [cytosol] + Pi [cytosol] + 3'-S-hydroxy-pravastatin [extracellular]
   Genes: V3C99_002790 or V3C99_008223 or V3C99_008229 or V3C99_008672 or V3C99_008675 or V3C99_010198 or V3C99_017265
   Evidence: PMID 16714062, 17177112

318. 3-hydroxy pravastatin exit into portal blood (MAR12377)
   3'-S-hydroxy-pravastatin [cytosol] <=> 3'-S-hydroxy-pravastatin [extracellular]
   Evidence: PMID 11192473

319. 3HPVSCOAhc (MAR12991)
   ATP + CoA + 3'-S-hydroxy-pravastatin => AMP + PPi + 3'-S-hydroxy-pravastatin-CoA  (cytosol)

320. conversion of 3-hydroxy simvastatin lactone to acid form (MAR12379), EC 3.1.1.2
   H2O + 3'-hydroxy-simvastatin-lactone form => H+ + 3'-hydroxy-simvastatin-acid form  (cytosol)
   Genes: V3C99_006366
   Evidence: PMID 1976071, 9321523

321. efflux of 3-hydroxy-simvastatin-acid form into bile (MAR12380)
   ATP [cytosol] + H2O [cytosol] + 3'-hydroxy-simvastatin-acid form [cytosol] => ADP [cytosol] + H+ [cytosol] + Pi [cytosol] + 3'-hydroxy-simvastatin-acid form [extracellular]
   Evidence: PMID 19482594, 16321621, 15497697
   Note: ISBN:9780071769396

322. acid catalyzed rearrangement of 6-beta-hydroxy-simvastatin to 3-hydroxy simvastatin (MAR12381), EC 1.14.13.-, 1.14.14.1
   6'-beta-hydroxy simvastatin lactone => 3'-hydroxy-simvastatin-lactone form  (endoplasmic reticulum)
   Genes: V3C99_014759 or V3C99_014761 or V3C99_015041 or V3C99_015153
   Evidence: PMID 9321523, 9804052, 1976071, 1971563, 15998357, 9217719, 16388406

323. 3HSMVitr (MAR12899)
   3'-hydroxy-simvastatin-lactone form [endoplasmic reticulum] <=> 3'-hydroxy-simvastatin-lactone form [cytosol]

324. isomerization of pravastatin to 3-alpha-iso-pravastatin in hepatocytes (MAR12382)
   pravastatin => 3-alpha-iso-pravastatin  (cytosol)
   Evidence: PMID 9929499, 1680649, 11192473, 9804052

325. oxidation of acetaminophen to 3-OH-acetaminophen in hepatocytes (MAR12387), EC 1.14.13.-
   H+ + NADPH + O2 + acetaminophen/paracetamol => H2O + NADP+ + 3-hydroxy-acetaminophen  (endoplasmic reticulum)
   Genes: V3C99_015041 or V3C99_015153
   Evidence: PMID 27147854, 11095574

326. excretion of 4-beta-OH-gliclazide into bile (MAR12389)
   ATP [cytosol] + H2O [cytosol] + 4-beta-OH-gliclazide [cytosol] => ADP [cytosol] + H+ [cytosol] + Pi [cytosol] + 4-beta-OH-gliclazide [extracellular]
   Evidence: PMID 1794262

327. excretion of 4-beta-OH-gliclazide into hepatic vein (MAR12391)
   4-beta-OH-gliclazide [cytosol] <=> 4-beta-OH-gliclazide [extracellular]
   Evidence: PMID 8825191

328. oxidation of gliclazide to 4-beta-OH-gliclazide in hepatocytes (MAR12390)
   H+ + NADPH + O2 + Gliclazide => H2O + NADP+ + 4-beta-OH-gliclazide  (endoplasmic reticulum)
   Evidence: PMID 18204476, 1794262, 17517049, 8825191, 3984386

329. 4BHGLZitr (MAR12903)
   4-beta-OH-gliclazide [endoplasmic reticulum] <=> 4-beta-OH-gliclazide [cytosol]

330. oxidation of atorvastatin acid to 4-hydroxy-atorvastatin-acid in hepatocytes (MAR12392), EC 1.14.13.-, 1.14.14.1
   H+ + NADPH + O2 + atorvastatin-acid => H2O + NADP+ + 4-hydroxy-atorvastatin-acid / para-hydroxy-atorvastatin acid  (endoplasmic reticulum)
   Genes: V3C99_014759 or V3C99_014761 or V3C99_015041 or V3C99_015153
   Evidence: PMID 14531725, 9804052, 12036392, 15998357, 16388406, 18720283

331. 4HATVACIDitr (MAR12904)
   4-hydroxy-atorvastatin-acid / para-hydroxy-atorvastatin acid [endoplasmic reticulum] <=> 4-hydroxy-atorvastatin-acid / para-hydroxy-atorvastatin acid [cytosol]

332. efflux of 4-hydroxy-atorvastatin-acid into bile (MAR12394)
   ATP [cytosol] + H2O [cytosol] + 4-hydroxy-atorvastatin-acid / para-hydroxy-atorvastatin acid [cytosol] => ADP [cytosol] + H+ [cytosol] + Pi [cytosol] + 4-hydroxy-atorvastatin-acid / para-hydroxy-atorvastatin acid [extracellular]
   Genes: V3C99_006669 or V3C99_010198 or V3C99_017265
   Evidence: PMID 17470524, 16258024

333. efflux of 4-hydroxy-atorvastatin-acid into portal blood (MAR12395)
   4-hydroxy-atorvastatin-acid / para-hydroxy-atorvastatin acid [cytosol] <=> 4-hydroxy-atorvastatin-acid / para-hydroxy-atorvastatin acid [extracellular]
   Evidence: PMID 14531725, 9804052, 12036392, 18720283

334. conversion of 4-hydroxy-atorvastatin-lactone to its acid form in hepatocytes (MAR12398)
   ATP + 4-hydroxy-atorvastatin-acid / para-hydroxy-atorvastatin acid => AMP + PPi + 4-hydroxy-atorvastatin-lactone / para-hydroxy-atorvastatin lactone  (cytosol)
   Evidence: PMID 11038166, 14531725, 11950779

335. conversion of 4-hydroxy-atorvastatin-lactone to its acid form in hepatocytes (MAR12393), EC 3.1.1.2
   H2O + 4-hydroxy-atorvastatin-lactone / para-hydroxy-atorvastatin lactone => H+ + 4-hydroxy-atorvastatin-acid / para-hydroxy-atorvastatin acid  (cytosol)
   Genes: V3C99_006366
   Evidence: PMID 11038166, 14531725, 11950779

336. efflux of 4-hydroxy-atorvastatin-lactone into bile (MAR12399)
   ATP [cytosol] + H2O [cytosol] + 4-hydroxy-atorvastatin-lactone / para-hydroxy-atorvastatin lactone [cytosol] => ADP [cytosol] + H+ [cytosol] + Pi [cytosol] + 4-hydroxy-atorvastatin-lactone / para-hydroxy-atorvastatin lactone [extracellular]
   Genes: V3C99_006669 or V3C99_010198 or V3C99_017265
   Evidence: PMID 17470524, 16258024

337. efflux of 4-hydroxy-atorvastatin-lactone into portal blood (MAR12400)
   4-hydroxy-atorvastatin-lactone / para-hydroxy-atorvastatin lactone [cytosol] <=> 4-hydroxy-atorvastatin-lactone / para-hydroxy-atorvastatin lactone [extracellular]
   Evidence: PMID 14531725, 9804052, 12036392, 18720283

338. 4HATVLACitr (MAR12905)
   4-hydroxy-atorvastatin-lactone / para-hydroxy-atorvastatin lactone [endoplasmic reticulum] <=> 4-hydroxy-atorvastatin-lactone / para-hydroxy-atorvastatin lactone [cytosol]

339. oxidation of atorvastatin lactone to 4-hydroxy-atorvastatin-lactone in hepatocytes (MAR12397), EC 1.14.13.-, 1.14.14.1
   H+ + NADPH + O2 + atorvastatin-lactone => H2O + NADP+ + 4-hydroxy-atorvastatin-lactone / para-hydroxy-atorvastatin lactone  (endoplasmic reticulum)
   Genes: V3C99_014759 or V3C99_014761
   Evidence: PMID 14531725, 9804052, 12036392, 15998357, 16388406, 18720283

340. efflux of 4-OH-midazolam-glucuronide into hepatic vein (MAR12402)
   4-OH-midazolam-glucuronide [cytosol] <=> 4-OH-midazolam-glucuronide [extracellular]
   Evidence: PMID 18256203, 7199324

341. glucuronidation of 4-OH-midazolam in enterocytes (MAR12403)
   UDP-glucuronate + 4-OH-midazolam => H+ + UDP + 4-OH-midazolam-glucuronide  (endoplasmic reticulum)
   Genes: V3C99_007540
   Evidence: PMID 8689807, 3196361, 8185679, 18256203, 17998299

342. 4HMDGLUCitr (MAR12906)
   4-OH-midazolam-glucuronide [endoplasmic reticulum] <=> 4-OH-midazolam-glucuronide [cytosol]

343. oxidation of midazolam to 4-OH-midazolam in hepatocytes (MAR12404), EC 1.14.13.-, 1.14.14.1
   H+ + NADPH + O2 + Midazolam => H2O + NADP+ + 4-OH-midazolam  (endoplasmic reticulum)
   Genes: V3C99_014759 or V3C99_014761
   Evidence: PMID 8689807, 3196361, 8185679, 18256203, 17635335

344. 4OHMDZitr (MAR12907)
   4-OH-midazolam [endoplasmic reticulum] <=> 4-OH-midazolam [cytosol]

345. efflux of 4-OH-midazolam into hepatic vein (MAR12405)
   4-OH-midazolam [cytosol] <=> 4-OH-midazolam [extracellular]
   Evidence: PMID 18256203, 7199324

346. oxidation of triol metabolite to 3-keto-5,6,-dihydroxy-pravastatin in hepatocytes (MAR12406), EC 1.14.13.-
   H+ + NADPH + O2 + triol metabolite of pravastatin => 2 H2O + NADP+ + 3-keto-5,6,-dihydroxy-pravastatin  (endoplasmic reticulum)
   Genes: V3C99_014759 or V3C99_014761
   Evidence: PMID 9929499, 1680649, 9804052, 11192474

347. 56DHPVSitr (MAR12908)
   3-keto-5,6,-dihydroxy-pravastatin [endoplasmic reticulum] <=> 3-keto-5,6,-dihydroxy-pravastatin [cytosol]

348. efflux of 3-keto-5,6,-dihydroxy-pravastatin into bile (MAR12407)
   ATP [cytosol] + H2O [cytosol] + 3-keto-5,6,-dihydroxy-pravastatin [cytosol] => ADP [cytosol] + H+ [cytosol] + Pi [cytosol] + 3-keto-5,6,-dihydroxy-pravastatin [extracellular]
   Genes: V3C99_002790 or V3C99_008223 or V3C99_008229 or V3C99_008672 or V3C99_008675 or V3C99_010198 or V3C99_017265
   Evidence: PMID 16714062, 17177112

349. exit of 3-keto-5,6,-dihydroxy-pravastatin into hepatic vein (MAR12408)
   3-keto-5,6,-dihydroxy-pravastatin [cytosol] <=> 3-keto-5,6,-dihydroxy-pravastatin [extracellular]
   Evidence: PMID 1680649, 11192473, 9804052, 16714062, 18563955

350. excretion of 6-alpha-OH-gliclazide into bile (MAR12416)
   ATP [cytosol] + H2O [cytosol] + 6-alpha-OH-gliclazide [cytosol] => ADP [cytosol] + H+ [cytosol] + Pi [cytosol] + 6-alpha-OH-gliclazide [extracellular]
   Evidence: PMID 1794262

351. excretion of 6-alpha-OH-gliclazide into hepatic vein (MAR12418)
   6-alpha-OH-gliclazide [cytosol] <=> 6-alpha-OH-gliclazide [extracellular]
   Evidence: PMID 8825191

352. oxidation of gliclazide to 6-alpha-OH-gliclazide in hepatocytes (MAR12417)
   H+ + NADPH + O2 + Gliclazide => H2O + NADP+ + 6-alpha-OH-gliclazide  (endoplasmic reticulum)
   Evidence: PMID 18204476, 1794262, 17517049, 8825191, 3984386

353. 6AHGLZitr (MAR12912)
   6-alpha-OH-gliclazide [endoplasmic reticulum] <=> 6-alpha-OH-gliclazide [cytosol]

354. excretion of 6-beta-OH-gliclazide into bile (MAR12419)
   ATP [cytosol] + H2O [cytosol] + 6-beta-OH-gliclazide [cytosol] => ADP [cytosol] + H+ [cytosol] + Pi [cytosol] + 6-beta-OH-gliclazide [extracellular]
   Evidence: PMID 1794262

355. excretion of 6-beta-OH-gliclazide into hepatic vein (MAR12424)
   6-beta-OH-gliclazide [cytosol] <=> 6-beta-OH-gliclazide [extracellular]
   Evidence: PMID 8825191

356. excretion of 6-beta-OH-gliclazide-glucuronide into bile (MAR12420)
   ATP [cytosol] + H2O [cytosol] + 6-beta-OH-gliclazide-glucuronide [cytosol] => ADP [cytosol] + H+ [cytosol] + Pi [cytosol] + 6-beta-OH-gliclazide-glucuronide [extracellular]
   Evidence: PMID 1794262

357. excretion of 6-beta-OH-gliclazide-glucuronide into hepatic vein (MAR12422)
   6-beta-OH-gliclazide-glucuronide [cytosol] <=> 6-beta-OH-gliclazide-glucuronide [extracellular]
   Evidence: PMID 8825191

358. glucuronidation of 6-beta-OH-gliclazide-glucuronide in hepatocytes (MAR12421)
   UDP-glucuronate + 6-beta-OH-gliclazide => H+ + UDP + 6-beta-OH-gliclazide-glucuronide  (endoplasmic reticulum)
   Evidence: PMID 3984386

359. 6BHGLZGLCitr (MAR12913)
   6-beta-OH-gliclazide-glucuronide [endoplasmic reticulum] <=> 6-beta-OH-gliclazide-glucuronide [cytosol]

360. oxidation of gliclazide to 6-beta-OH-gliclazide in hepatocytes (MAR12423), EC 1.14.13.-, 1.14.14.1
   H+ + NADPH + O2 + Gliclazide => H2O + NADP+ + 6-beta-OH-gliclazide  (endoplasmic reticulum)
   Genes: V3C99_015041 or V3C99_015153
   Evidence: PMID 18204476, 1794262, 17517049, 8825191, 3984386

361. 6BHGLZitr (MAR13013)
   6-beta-OH-gliclazide [endoplasmic reticulum] <=> 6-beta-OH-gliclazide [cytosol]

362. oxidation of 6-exomethylene simvastatin to 6-beta-hydroxy carboxy simvastatin lactone form (MAR12427), EC 1.14.13.-, 1.14.14.1
   NADPH + 2 O2 + 6'-exomethylene-simvastatin-lactone form => H2O2 + NADP+ + 6'-beta-carboxy-simvastatin-lactone form  (endoplasmic reticulum)
   Genes: V3C99_014759 or V3C99_014761 or V3C99_015041 or V3C99_015153
   Evidence: PMID 9321523, 9804052, 1976071, 1971563, 15998357, 9217719, 16388406

363. efflux of 6-epipravastatin into bile (MAR12428)
   ATP [cytosol] + H2O [cytosol] + 6-epipravastatin [cytosol] => ADP [cytosol] + H+ [cytosol] + Pi [cytosol] + 6-epipravastatin [extracellular]
   Genes: V3C99_002790 or V3C99_008223 or V3C99_008229 or V3C99_008672 or V3C99_008675 or V3C99_010198 or V3C99_017265
   Evidence: PMID 16714062, 17177112

364. 6-epi-pravastatin exit into portal blood (MAR12429)
   6-epipravastatin [cytosol] <=> 6-epipravastatin [extracellular]
   Evidence: PMID 11192473

365. isomerization of pravastatin to 6-epi-pravastatin in hepatocytes (MAR12430)
   pravastatin => 6-epipravastatin  (cytosol)
   Evidence: PMID 9929499, 1680649, 11192473, 9804052

366. oxidation of 6-exomethylene simvastatin to 6-beta-hydroxy methyl simvastatin (MAR12436), EC 1.14.13.-, 1.14.14.1
   H+ + H2O + NADPH + O2 + 6'-exomethylene-simvastatin-lactone form => H2O2 + NADP+ + 6'-beta-hydroxy-methyl-simvastatin-lactone form  (endoplasmic reticulum)
   Genes: V3C99_014759 or V3C99_014761 or V3C99_015041 or V3C99_015153
   Evidence: PMID 9321523, 9804052, 1976071, 1971563, 15998357, 9217719, 16388406

367. conversion of 6-beta-hydroxy simvastatin lactone to acid form (MAR12437), EC 3.1.1.2
   H2O + 6'-beta-hydroxy simvastatin lactone => H+ + 6'-beta-hydroxy simvastatin acid  (cytosol)
   Genes: V3C99_006366
   Evidence: PMID 1976071, 9321523

368. efflux of 6-beta-hydroxy simvastatin acid into bile (MAR12438)
   ATP [cytosol] + H2O [cytosol] + 6'-beta-hydroxy simvastatin acid [cytosol] => ADP [cytosol] + H+ [cytosol] + Pi [cytosol] + 6'-beta-hydroxy simvastatin acid [extracellular]
   Evidence: PMID 19482594, 16321621, 15497697
   Note: ISBN:9780071769396

369. oxidation of simvastatin to 6-beta-hydroxy simvastatin (MAR12439), EC 1.14.13.-, 1.14.14.1
   H+ + NADPH + O2 + simvastatin lactone form => H2O + NADP+ + 6'-beta-hydroxy simvastatin lactone  (endoplasmic reticulum)
   Genes: V3C99_014759 or V3C99_014761 or V3C99_015041 or V3C99_015153
   Evidence: PMID 9321523, 9804052, 1976071, 1971563, 15998357, 9217719, 16388406

370. 6HSMVitr (MAR12918)
   6'-beta-hydroxy simvastatin lactone [endoplasmic reticulum] <=> 6'-beta-hydroxy simvastatin lactone [cytosol]

371. oxidation of simvastatin to 6-exomethylene lactone form (MAR12443), EC 1.14.13.-, 1.14.14.1
   H+ + NADPH + O2 + simvastatin lactone form => 2 H2O + NADP+ + 6'-exomethylene-simvastatin-lactone form  (endoplasmic reticulum)
   Genes: V3C99_014759 or V3C99_014761 or V3C99_015041 or V3C99_015153
   Evidence: PMID 9321523, 9804052, 1976071, 1971563, 15998357, 9217719, 16388406

372. excretion of 7-alpha-OH-gliclazide into bile (MAR12448)
   ATP [cytosol] + H2O [cytosol] + 7-alpha-OH-gliclazide [cytosol] => ADP [cytosol] + H+ [cytosol] + Pi [cytosol] + 7-alpha-OH-gliclazide [extracellular]
   Evidence: PMID 1794262

373. excretion of 7-alpha-OH-gliclazide into hepatic vein (MAR12450)
   7-alpha-OH-gliclazide [cytosol] <=> 7-alpha-OH-gliclazide [extracellular]
   Evidence: PMID 8825191

374. oxidation of gliclazide to 7-alpha-OH-gliclazide in hepatocytes (MAR12449)
   H+ + NADPH + O2 + Gliclazide => H2O + NADP+ + 7-alpha-OH-gliclazide  (endoplasmic reticulum)
   Evidence: PMID 18204476, 1794262, 17517049, 8825191, 3984386

375. 7AHGLZitr (MAR12923)
   7-alpha-OH-gliclazide [endoplasmic reticulum] <=> 7-alpha-OH-gliclazide [cytosol]

376. excretion of 7-beta-OH-gliclazide into bile (MAR12451)
   ATP [cytosol] + H2O [cytosol] + 7-beta-OH-gliclazide [cytosol] => ADP [cytosol] + H+ [cytosol] + Pi [cytosol] + 7-beta-OH-gliclazide [extracellular]
   Evidence: PMID 1794262

377. excretion of 7-beta-OH-gliclazide into hepatic vein (MAR12456)
   7-beta-OH-gliclazide [cytosol] <=> 7-beta-OH-gliclazide [extracellular]
   Evidence: PMID 8825191

378. excretion of 7-beta-OH-gliclazide-glucuronide into bile (MAR12452)
   ATP [cytosol] + H2O [cytosol] + 7-beta-OH-gliclazide-glucuronide [cytosol] => ADP [cytosol] + H+ [cytosol] + Pi [cytosol] + 7-beta-OH-gliclazide-glucuronide [extracellular]
   Evidence: PMID 1794262

379. excretion of 7-beta-OH-gliclazide-glucuronide into hepatic vein (MAR12454)
   7-beta-OH-gliclazide-glucuronide [cytosol] <=> 7-beta-OH-gliclazide-glucuronide [extracellular]
   Evidence: PMID 8825191

380. glucuronidation of 7-beta-OH-gliclazide-glucuronide in hepatocytes (MAR12453)
   UDP-glucuronate + 7-beta-OH-gliclazide => H+ + UDP + 7-beta-OH-gliclazide-glucuronide  (endoplasmic reticulum)
   Evidence: PMID 3984386

381. 7BHGLZGLCitr (MAR12924)
   7-beta-OH-gliclazide-glucuronide [endoplasmic reticulum] <=> 7-beta-OH-gliclazide-glucuronide [cytosol]

382. oxidation of gliclazide to 7-beta-OH-gliclazide in hepatocytes (MAR12455), EC 1.14.13.-, 1.14.14.1
   H+ + NADPH + O2 + Gliclazide => H2O + NADP+ + 7-beta-OH-gliclazide  (endoplasmic reticulum)
   Genes: V3C99_015041 or V3C99_015153
   Evidence: PMID 18204476, 1794262, 17517049, 8825191, 3984386

383. 7BHGLZitr (MAR13014)
   7-beta-OH-gliclazide [endoplasmic reticulum] <=> 7-beta-OH-gliclazide [cytosol]

384. efflux of acetaminophen by P-gp from the enterocytes into lumen (MAR12461), EC 3.6.3.44
   ATP [cytosol] + H2O [cytosol] + acetaminophen/paracetamol [cytosol] => ADP [cytosol] + H+ [cytosol] + Pi [cytosol] + acetaminophen/paracetamol [extracellular]
   Genes: V3C99_006669 or V3C99_010198
   Evidence: PMID 16930294, 20955690

385. uptake of acetaminophen by enterocytes (MAR12469)
   acetaminophen/paracetamol [extracellular] <=> acetaminophen/paracetamol [cytosol]
   Evidence: PMID 8165189, 34689

386. ACMPitr (MAR12926)
   acetaminophen/paracetamol [cytosol] <=> acetaminophen/paracetamol [endoplasmic reticulum]

387. glucuronidation of acetaminophen in hepatocytes (MAR12462), EC 2.4.1.17
   UDP-glucuronate + acetaminophen/paracetamol => H+ + UDP + Acetaminophen glucuronide  (endoplasmic reticulum)
   Genes: V3C99_007540
   Evidence: PMID 11714888, 11215692

388. ACMPGLUitr (MAR12927)
   Acetaminophen glucuronide [endoplasmic reticulum] <=> Acetaminophen glucuronide [cytosol]

389. efflux of acetaminophen-glucuronide-conjugate from enterocytes into portal blood (MAR12466)
   ATP [cytosol] + H2O [cytosol] + Acetaminophen glucuronide [cytosol] => ADP [cytosol] + H+ [cytosol] + Pi [cytosol] + Acetaminophen glucuronide [extracellular]
   Genes: V3C99_017265
   Note: https://link.springer.com/chapter/10.1007/978-1-4419-0840-7_2

390. uptake of acetaminophen-glucuronide-conjugate by the hepatocytes (MAR12467)
   ATP [cytosol] + H2O [cytosol] + Acetaminophen glucuronide [extracellular] => ADP [cytosol] + H+ [cytosol] + Pi [cytosol] + Acetaminophen glucuronide [cytosol]
   Genes: V3C99_017265
   Note: https://link.springer.com/chapter/10.1007/978-1-4419-0840-7_2

391. NAPQIhr (MAR13001)
   H+ + NADPH + O2 + acetaminophen/paracetamol => 2 H2O + NADP+ + NAPQI  (endoplasmic reticulum)

392. TMACMPhr (MAR12996)
   5 H+ + 6 NADPH + O2 + SAM + NAPQI + PAPS => 5 H2O + 6 NADP+ + SAH + thiomethyl-conjugate-acetaminophen + PAP  (endoplasmic reticulum)

393. glucuronidation of thiomethyl-acetaminophen conjugate in hepatocytes (MAR12732)
   UDP-glucuronate + thiomethyl-conjugate-acetaminophen => H+ + UDP + glucuronide-thiomethyl-acetaminophen conjugate  (endoplasmic reticulum)
   Evidence: PMID 1026559

394. formation of thiomethyl-sulphoxide-conjugate of acetaminophen in hepatocytes (MAR12856)
   H+ + NADPH + O2 + thiomethyl-conjugate-acetaminophen => H2O + NADP+ + thiomethyl-sulphoxide-conjugate-acetaminophen  (endoplasmic reticulum)
   Evidence: PMID 11215692

395. glucuronidation of thiomethyl-sulphoxide-conjugate of acetaminophen in hepatocytes (MAR12873)
   UDP-glucuronate + thiomethyl-sulphoxide-conjugate-acetaminophen => H+ + UDP + thiomethyl-sulphoxide-acetaminophen-glucuronide  (endoplasmic reticulum)
   Evidence: PMID 1026559

396. THSACMPitr (MAR12983)
   thiomethyl-sulphoxide-conjugate-acetaminophen [endoplasmic reticulum] <=> thiomethyl-sulphoxide-conjugate-acetaminophen [cytosol]

397. TMACMPitr (MAR12985)
   thiomethyl-conjugate-acetaminophen [endoplasmic reticulum] <=> thiomethyl-conjugate-acetaminophen [cytosol]

398. uptake of acetaminophen by the hepatocytes (MAR12470)
   ATP [cytosol] + H2O [cytosol] + acetaminophen/paracetamol [extracellular] => ADP [cytosol] + H+ [cytosol] + Pi [cytosol] + acetaminophen/paracetamol [cytosol]
   Genes: V3C99_017265
   Note: https://link.springer.com/chapter/10.1007/978-1-4419-0840-7_2

399. uptake of acetaminophen-glutathione-conjugate into the enterocytes (MAR12463)
   acetaminophen-glutathione-conjugate [extracellular] <=> acetaminophen-glutathione-conjugate [cytosol]
   Evidence: PMID 533560

400. efflux of acetaminophen-glutathione-conjugate from enterocytes into portal blood (MAR12464)
   ATP [cytosol] + H2O [cytosol] + acetaminophen-glutathione-conjugate [cytosol] => ADP [cytosol] + H+ [cytosol] + Pi [cytosol] + acetaminophen-glutathione-conjugate [extracellular]
   Genes: V3C99_017265
   Note: https://link.springer.com/chapter/10.1007/978-1-4419-0840-7_2

401. uptake of acetaminophen-glutathione-conjugate by the hepatocytes (MAR12465)
   ATP [cytosol] + H2O [cytosol] + acetaminophen-glutathione-conjugate [extracellular] => ADP [cytosol] + H+ [cytosol] + Pi [cytosol] + acetaminophen-glutathione-conjugate [cytosol]
   Genes: V3C99_017265
   Note: https://link.springer.com/chapter/10.1007/978-1-4419-0840-7_2

402. ACMPGLUTitr (MAR13000)
   acetaminophen-glutathione-conjugate [cytosol] <=> acetaminophen-glutathione-conjugate [endoplasmic reticulum]

403. ACMPGLUTTRsc (MAR12993)
   acetaminophen-glutathione-conjugate => glutamate + cysteine-conjugate-acetaminophen + glycine  (endoplasmic reticulum)

404. GLYitr (MAR13004)
   glycine [endoplasmic reticulum] <=> glycine [cytosol]

405. CYSACMPitr (MAR12998)
   cysteine-conjugate-acetaminophen [endoplasmic reticulum] <=> cysteine-conjugate-acetaminophen [cytosol]

406. acetylation of cysteine-conjugate-acetaminophen in hepatocytes (MAR12559)
   acetyl-CoA + cysteine-conjugate-acetaminophen => CoA + H+ + acetaminophen-mercapturate-conjugate/N-acetyl-cysteine-acetaminophen  (cytosol)
   Evidence: PMID 11215692

407. efflux of acetaminophen-mercapturate-conjugate from enterocytes into portal blood (MAR12787)
   ATP [cytosol] + H2O [cytosol] + acetaminophen-mercapturate-conjugate/N-acetyl-cysteine-acetaminophen [cytosol] => ADP [cytosol] + H+ [cytosol] + Pi [cytosol] + acetaminophen-mercapturate-conjugate/N-acetyl-cysteine-acetaminophen [extracellular]
   Genes: V3C99_017265
   Note: https://link.springer.com/chapter/10.1007/978-1-4419-0840-7_2

408. uptake of acetaminophen-mercapturate-conjugate by the hepatocytes (MAR12788)
   ATP [cytosol] + H2O [cytosol] + acetaminophen-mercapturate-conjugate/N-acetyl-cysteine-acetaminophen [extracellular] => ADP [cytosol] + H+ [cytosol] + Pi [cytosol] + acetaminophen-mercapturate-conjugate/N-acetyl-cysteine-acetaminophen [cytosol]
   Genes: V3C99_017265
   Note: https://link.springer.com/chapter/10.1007/978-1-4419-0840-7_2

409. efflux of cysteine-conjugate-acetaminophen into hepatic vein (MAR12560)
   ATP [cytosol] + H2O [cytosol] + cysteine-conjugate-acetaminophen [cytosol] => ADP [cytosol] + H+ [cytosol] + Pi [cytosol] + cysteine-conjugate-acetaminophen [extracellular]
   Evidence: PMID 1026559, 11215692

410. alternative pathway for formation of AM19 from AM1 in hepatocytes (MAR12474), EC 1.14.13.-, 1.14.14.1
   H+ + NADPH + O2 + AM1 (cyclosporine) => H2O + NADP+ + AM19 (cyclosporine)  (endoplasmic reticulum)
   Genes: V3C99_014759 or V3C99_014761
   Evidence: PMID 8595701

411. AM19CSitr (MAR12928)
   AM19 (cyclosporine) [endoplasmic reticulum] <=> AM19 (cyclosporine) [cytosol]

412. efflux of AM19-cyclosporine into bile (MAR12476)
   ATP [cytosol] + H2O [cytosol] + AM19 (cyclosporine) [cytosol] => ADP [cytosol] + H+ [cytosol] + Pi [cytosol] + AM19 (cyclosporine) [extracellular]
   Evidence: PMID 8361996, 8595701, 3276417, 1788988
   Note: https://link.springer.com/chapter/10.1007/978-1-4419-0840-7_2

413. efflux of AM19-cyclosporine into hepatic vein (MAR12524)
   AM19 (cyclosporine) [cytosol] <=> AM19 (cyclosporine) [extracellular]
   Evidence: PMID 8361996, 8595701, 3276417, 1788988
   Note: https://link.springer.com/chapter/10.1007/978-1-4419-0840-7_2

414. oxidation of AM9 to AM19 (cyclosporine) in hepatocytes (MAR12475)
   H+ + NADPH + O2 + AM9 (cyclosporine) => H2O + NADP+ + AM19 (cyclosporine)  (endoplasmic reticulum)
   Evidence: PMID 8361996, 2568911, 10503812

415. demethylation of AM1A to AM1A4N in hepatocytes (MAR12477)
   H+ + SAH + AM1A (cyclosporine) => SAM + AM1A4N (cyclosporine)  (cytosol)
   Evidence: PMID 8361996, 2568911, 10503812

416. efflux of AM1A4N-cyclosporine into bile (MAR12478)
   ATP [cytosol] + H2O [cytosol] + AM1A4N (cyclosporine) [cytosol] => ADP [cytosol] + H+ [cytosol] + Pi [cytosol] + AM1A4N (cyclosporine) [extracellular]
   Evidence: PMID 1788988, 8361996, 8595701, 3276417
   Note: https://link.springer.com/chapter/10.1007/978-1-4419-0840-7_2

417. oxidation of AM1c to AM1Ac in hepatocytes (alternative mechanism) (MAR12479)
   O2 + AM1c (cyclosporine) => H+ + H2O + AM1Ac (cyclosporine)  (endoplasmic reticulum)
   Evidence: PMID 8595701, 8361996